Organism: Rhodotorula graminis WP1. Proteins placed by automatic annotation (unreviewed entries).

Member: pyridoxal 5'-phosphate synthase (glutamine hydrolyzing) (EC 4.3.3.6). Genes: RHOBADRAFT_65481 (A0A0P9EVD6)
  aldehydo-D-ribose 5-phosphate + D-glyceraldehyde 3-phosphate + L-glutamine = pyridoxal 5'-phosphate + L-glutamate + phosphate + 3 H2O + H(+) [RHEA:31507]

Pathway: pyridoxal 5'-phosphate biosynthesis (cofactor biosynthesis) in Rhodotorula graminis WP1.
